L-arginine biosynthesis in Talaromyces islandicus

Class: Amino-acid biosynthesis. Proteins placed by automatic annotation (unreviewed entries).

Sub-pathway: L-arginine from L-ornithine and carbamoyl phosphate
Step 3 of 3: argininosuccinate lyase (EC 4.3.2.1). Genes: PISL3812_05401 (A0A0U1M084)
  2-(N(omega)-L-arginino)succinate = fumarate + L-arginine [RHEA:24020]

Sub-pathway: N(2)-acetyl-L-ornithine from L-glutamate
Step 1 of 4: amino-acid N-acetyltransferase (EC 2.3.1.1). Genes: PISL3812_03893 (A0A0U1LW45)
  L-glutamate + acetyl-CoA = N-acetyl-L-glutamate + CoA + H(+) [RHEA:24292]
Step 1 of 4: amino-acid N-acetyltransferase (EC 2.3.1.1); glutamate N-acetyltransferase (EC 2.3.1.35). Genes: PISL3812_04246 (A0A0U1LV25)
  L-glutamate + acetyl-CoA = N-acetyl-L-glutamate + CoA + H(+) [RHEA:24292]
  N(2)-acetyl-L-ornithine + L-glutamate = N-acetyl-L-glutamate + L-ornithine [RHEA:15349]

Not placed at a step:
Other members. Genes: PISL3812_05945 (A0A0U1M1I6), PISL3812_05966 (A0A0U1M1R4), PISL3812_06172 (A0A0U1M1Z8)
